MapMan bin: Clade-specific metabolism > Brassicaceae > glucosinolate biosynthesis > methylthioalkylmalate isomerase heterodimer
Species: Lotus japonicus
Database: MapMan bin assignment (MapMan store resource 543)
Identifier: 30.1.1.3
Parent bin: Clade-specific metabolism > Brassicaceae > glucosinolate biosynthesis
Child terms with annotated genes: Clade-specific metabolism > Brassicaceae > glucosinolate biosynthesis > methylthioalkylmalate isomerase heterodimer > large subunit (2); Clade-specific metabolism > Brassicaceae > glucosinolate biosynthesis > methylthioalkylmalate isomerase heterodimer > small subunit (1)

Clade-specific metabolism > Brassicaceae > glucosinolate biosynthesis > methylthioalkylmalate isomerase heterodimer > large subunit (2):
- lotjagi5g1v0163200
- lotjagi6g1v0010200

Clade-specific metabolism > Brassicaceae > glucosinolate biosynthesis > methylthioalkylmalate isomerase heterodimer > small subunit (1):
- lotjagi3g1v0358800
